FMN biosynthesis in candidate division MSBL1 archaeon SCGC-AAA261F19

Class: Cofactor biosynthesis. Proteins placed by automatic annotation (unreviewed entries).

Sub-pathway: FMN from riboflavin (CTP route)
Step 1 of 1: CTP-dependent riboflavin kinase (EC 2.7.1.161). Genes: AKJ45_01420 (A0A133VAS5)
  riboflavin + CTP = CDP + FMN + H(+) [RHEA:25021]
